L-homocysteine biosynthesis in Kitasatospora griseola

Class: Amino-acid biosynthesis. Proteins placed by automatic annotation (unreviewed entries).

Sub-pathway: L-homocysteine from S-adenosyl-L-homocysteine
Step 1 of 1: adenosylhomocysteinase (EC 3.13.2.1). Genes: ahcY (TR51_24800, A0A0D0N2L5)
  S-adenosyl-L-homocysteine + H2O = L-homocysteine + adenosine [RHEA:21708]
